A KEGG organism pathway
Organism: Campylobacter iguaniorum (Prokaryotes > Bacteria > Campylobacterota > Campylobacter)
Genes are placed on KEGG's reference pathway by orthology. The organism may not use every step.

## Reactions
O-1-Alk-1-enyl-2-acyl-sn-glycero-3-phosphoethanolamine => 1-(1-Alkenyl)-sn-glycero-3-phosphoethanolamine. O-1-Alk-1-enyl-2-acyl-sn-glycero-3-phosphoethanolamine + H2O <=> 1-(1-Alkenyl)-sn-glycero-3-phosphoethanolamine + Carboxylate (R07379, EC 3.1.1.4). Catalysed by phospholipase A1/A2: pldA (CIG1485E_0209).
1-Radyl-2-acyl-sn-glycero-3-phosphocholine => 1-Organyl-2-lyso-sn-glycero-3-phosphocholine. 1-Radyl-2-acyl-sn-glycero-3-phosphocholine + H2O <=> 1-Organyl-2-lyso-sn-glycero-3-phosphocholine + Carboxylate (R07387, EC 3.1.1.4). Catalysed by phospholipase A1/A2: pldA.

Name of this pathway: Ether lipid metabolism - Campylobacter iguaniorum
KEGG pathway caj00565
Class: Metabolism > Lipid metabolism
